Organism: Aquilegia oxysepala
Source: MapMan bin assignment (PLAZA 5.0)

Genes assigned to this bin (1):
- Aqoxy1G01902

MapMan bin: Cell cycle organisation > mitosis and meiosis > meiotic recombination > meiotic crossover > class I interference-sensitive crossover pathway > accessory protein (HEI10/ZIP3)
Identifier: 13.3.5.5.1.8
Parent bin: Cell cycle organisation > mitosis and meiosis > meiotic recombination > meiotic crossover > class I interference-sensitive crossover pathway
